Organism: Fragaria x ananassa
Source: PlantRegMap
Method: promoter scan with the factor's binding motif, no further support

Genes with the motif in their promoter (333):
FANhyb_rscf00004277.1.g00001.1, FANhyb_rscf00000009.1.g00008.1, FANhyb_rscf00000007.1.g00014.1, FANhyb_rscf00000947.1.g00002.1, FANhyb_rscf00000451.1.g00011.1, FANhyb_rscf00003713.1.g00001.1, FANhyb_rscf00000041.1.g00015.1, FANhyb_rscf00001137.1.g00001.1, FANhyb_icon00008430_a.1.g00001.1, FANhyb_rscf00000173.1.g00016.1, FANhyb_rscf00000095.1.g00021.1, FANhyb_rscf00006433.1.g00001.1, FANhyb_rscf00006222.1.g00001.1, FANhyb_rscf00004969.1.g00001.1, FANhyb_icon00003338_a.1.g00001.1, FANhyb_icon00005153_a.1.g00001.1, FANhyb_icon00014294_a.1.g00001.1, FANhyb_rscf00001142.1.g00005.1, FANhyb_rscf00000101.1.g00019.1, FANhyb_rscf00000139.1.g00015.1, FANhyb_rscf00000694.1.g00004.1, FANhyb_rscf00001319.1.g00004.1, FANhyb_rscf00000216.1.g00003.1, FANhyb_icon00009692_a.1.g00001.1, FANhyb_icon00006113_a.1.g00001.1,
FANhyb_rscf00000323.1.g00011.1, FANhyb_rscf00000143.1.g00004.1, FANhyb_rscf00002784.1.g00001.1, FANhyb_icon00007442_a.1.g00001.1, FANhyb_rscf00007111.1.g00001.1, FANhyb_rscf00000098.1.g00018.1, FANhyb_rscf00000061.1.g00026.1, FANhyb_rscf00001077.1.g00005.1, FANhyb_rscf00004677.1.g00001.1, FANhyb_icon19324093_o.1.g00001.1, FANhyb_rscf00000353.1.g00004.1, FANhyb_rscf00002172.1.g00002.1, FANhyb_rscf00003573.1.g00001.1, FANhyb_rscf00000176.1.g00014.1, FANhyb_rscf00000019.1.g00002.1, FANhyb_rscf00002822.1.g00001.1, FANhyb_rscf00000579.1.g00009.1, FANhyb_rscf00001819.1.g00001.1, FANhyb_rscf00003328.1.g00001.1, FANhyb_icon00010252_a.1.g00001.1, FANhyb_rscf00000967.1.g00001.1, FANhyb_icon00032176_a.1.g00001.1, FANhyb_icon00013631_a.1.g00001.1, FANhyb_rscf00000125.1.g00005.1, FANhyb_rscf00000383.1.g00002.1,
FANhyb_icon00004842_a.1.g00001.1, FANhyb_rscf00000339.1.g00007.1, FANhyb_icon00026648_a.1.g00001.1, FANhyb_icon00003444_a.1.g00001.1, FANhyb_rscf00007375.1.g00001.1, FANhyb_icon00001553_a.1.g00001.1, FANhyb_rscf00005247.1.g00001.1, FANhyb_icon00053252_a.1.g00001.1, FANhyb_rscf00005181.1.g00001.1, FANhyb_icon00009087_a.1.g00001.1, FANhyb_rscf00001132.1.g00002.1, FANhyb_rscf00000379.1.g00003.1, FANhyb_rscf00000063.1.g00024.1, FANhyb_rscf00000295.1.g00005.1, FANhyb_rscf00000211.1.g00006.1, FANhyb_rscf00000040.1.g00032.1, FANhyb_rscf00000125.1.g00015.1, FANhyb_rscf00001246.1.g00001.1, FANhyb_rscf00000278.1.g00007.1, FANhyb_rscf00000180.1.g00006.1, FANhyb_rscf00000023.1.g00023.1, FANhyb_rscf00000049.1.g00029.1, FANhyb_rscf00000010.1.g00040.1, FANhyb_icon00047547_a.1.g00001.1, FANhyb_icon00001912_a.1.g00001.1,
FANhyb_rscf00000474.1.g00004.1, FANhyb_rscf00006158.1.g00001.1, FANhyb_rscf00002655.1.g00001.1, FANhyb_rscf00006586.1.g00002.1, FANhyb_rscf00000298.1.g00006.1, FANhyb_icon00001257_a.1.g00001.1, FANhyb_rscf00001420.1.g00002.1, FANhyb_rscf00000026.1.g00009.1, FANhyb_rscf00000525.1.g00006.1, FANhyb_icon00000206_a.1.g00001.1, FANhyb_rscf00000961.1.g00004.1, FANhyb_rscf00004519.1.g00001.1, FANhyb_rscf00003456.1.g00001.1, FANhyb_rscf00006800.1.g00001.1, FANhyb_icon19377855_s.1.g00001.1, FANhyb_icon00009112_a.1.g00001.1, FANhyb_rscf00001030.1.g00005.1, FANhyb_rscf00003713.1.g00002.1, FANhyb_rscf00000237.1.g00006.1, FANhyb_rscf00005363.1.g00001.1, FANhyb_icon00009481_a.1.g00001.1, FANhyb_rscf00000440.1.g00006.1, FANhyb_rscf00000087.1.g00003.1, FANhyb_rscf00000421.1.g00006.1, FANhyb_icon00035061_a.1.g00001.1,
FANhyb_icon00033139_a.1.g00001.1, FANhyb_rscf00000499.1.g00002.1, FANhyb_icon00007204_a.1.g00002.1, FANhyb_icon00001582_a.1.g00001.1, FANhyb_icon00011546_a.1.g00001.1, FANhyb_rscf00003315.1.g00001.1, FANhyb_rscf00000579.1.g00006.1, FANhyb_rscf00000870.1.g00003.1, FANhyb_rscf00000785.1.g00001.1, FANhyb_icon00006433_a.1.g00001.1, FANhyb_icon19746173_s.1.g00001.1, FANhyb_rscf00000366.1.g00005.1, FANhyb_rscf00000061.1.g00004.1, FANhyb_rscf00000947.1.g00007.1, FANhyb_rscf00004855.1.g00001.1, FANhyb_rscf00005172.1.g00001.1, FANhyb_rscf00000111.1.g00012.1, FANhyb_icon00000718_a.1.g00001.1, FANhyb_rscf00006240.1.g00001.1, FANhyb_rscf00001234.1.g00004.1, FANhyb_icon00012821_a.1.g00001.1, FANhyb_rscf00000078.1.g00015.1, FANhyb_rscf00001143.1.g00004.1, FANhyb_icon00004461_a.1.g00001.1, FANhyb_rscf00000484.1.g00005.1,
FANhyb_icon00001195_a.1.g00001.1, FANhyb_rscf00000278.1.g00002.1, FANhyb_rscf00003080.1.g00001.1, FANhyb_rscf00003873.1.g00001.1, FANhyb_rscf00000233.1.g00006.1, FANhyb_rscf00001006.1.g00008.1, FANhyb_rscf00000932.1.g00001.1, FANhyb_rscf00000094.1.g00023.1, FANhyb_rscf00000010.1.g00028.1, FANhyb_rscf00005393.1.g00001.1, FANhyb_icon00053839_a.1.g00001.1, FANhyb_icon00007204_a.1.g00001.1, FANhyb_icon00019854_a.1.g00001.1, FANhyb_rscf00000216.1.g00002.1, FANhyb_rscf00000110.1.g00004.1, FANhyb_icon00015649_a.1.g00001.1, FANhyb_icon00003118_a.1.g00001.1, FANhyb_rscf00000390.1.g00004.1, FANhyb_rscf00000277.1.g00001.1, FANhyb_icon00007716_a.1.g00001.1, FANhyb_rscf00000343.1.g00005.1, FANhyb_rscf00006024.1.g00001.1, FANhyb_rscf00001731.1.g00001.1, FANhyb_rscf00000947.1.g00001.1, FANhyb_icon00000708_a.1.g00001.1,
FANhyb_icon00007971_a.1.g00001.1, FANhyb_rscf00000156.1.g00010.1, FANhyb_icon00015909_a.1.g00001.1, FANhyb_rscf00000554.1.g00008.1, FANhyb_rscf00000502.1.g00001.1, FANhyb_rscf00000276.1.g00003.1, FANhyb_rscf00000006.1.g00027.1, FANhyb_icon00029175_a.1.g00001.1, FANhyb_rscf00000947.1.g00003.1, FANhyb_icon00001638_a.1.g00001.1, FANhyb_rscf00000075.1.g00012.1, FANhyb_rscf00000697.1.g00005.1, FANhyb_rscf00001006.1.g00003.1, FANhyb_rscf00000673.1.g00005.1, FANhyb_icon00001372_a.1.g00001.1, FANhyb_icon00020931_a.1.g00001.1, FANhyb_rscf00001663.1.g00001.1, FANhyb_rscf00000058.1.g00019.1, FANhyb_rscf00003987.1.g00001.1, FANhyb_icon19893501_s.1.g00001.1, FANhyb_icon00018494_a.1.g00001.1, FANhyb_icon00033207_a.1.g00001.1, FANhyb_rscf00007504.1.g00001.1, FANhyb_icon00018504_a.1.g00001.1, FANhyb_icon00008819_a.1.g00001.1,
FANhyb_icon00003801_a.1.g00001.1, FANhyb_icon00001429_a.1.g00001.1, FANhyb_rscf00004193.1.g00001.1, FANhyb_rscf00000893.1.g00002.1, FANhyb_rscf00001143.1.g00005.1, FANhyb_icon00025044_a.1.g00001.1, FANhyb_rscf00000328.1.g00009.1, FANhyb_icon00035398_a.1.g00001.1, FANhyb_rscf00000656.1.g00005.1, FANhyb_rscf00003047.1.g00001.1, FANhyb_rscf00000593.1.g00005.1, FANhyb_rscf00007134.1.g00001.1, FANhyb_rscf00000084.1.g00020.1, FANhyb_icon00012364_a.1.g00001.1, FANhyb_icon00009419_a.1.g00001.1, FANhyb_icon00004228_a.1.g00001.1, FANhyb_rscf00000033.1.g00019.1, FANhyb_rscf00000049.1.g00026.1, FANhyb_icon00001718_a.1.g00001.1, FANhyb_rscf00002410.1.g00001.1, FANhyb_rscf00001091.1.g00001.1, FANhyb_rscf00000798.1.g00006.1, FANhyb_rscf00001311.1.g00004.1, FANhyb_icon00002659_a.1.g00001.1, FANhyb_rscf00003346.1.g00001.1,
FANhyb_rscf00000318.1.g00008.1, FANhyb_rscf00000731.1.g00006.1, FANhyb_rscf00001445.1.g00001.1, FANhyb_rscf00000864.1.g00005.1, FANhyb_icon00003883_a.1.g00001.1, FANhyb_rscf00000248.1.g00007.1, FANhyb_rscf00003277.1.g00001.1, FANhyb_rscf00000767.1.g00006.1, FANhyb_rscf00000306.1.g00004.1, FANhyb_rscf00005687.1.g00001.1, FANhyb_icon00009119_a.1.g00001.1, FANhyb_rscf00000123.1.g00003.1, FANhyb_icon00006197_a.1.g00001.1, FANhyb_icon00003159_a.1.g00001.1, FANhyb_rscf00001132.1.g00003.1, FANhyb_rscf00002691.1.g00001.1, FANhyb_icon00003192_a.1.g00001.1, FANhyb_rscf00000346.1.g00011.1, FANhyb_rscf00000317.1.g00006.1, FANhyb_icon20102731_s.1.g00001.1, FANhyb_rscf00000359.1.g00011.1, FANhyb_rscf00002801.1.g00001.1, FANhyb_rscf00000125.1.g00006.1, FANhyb_rscf00000505.1.g00004.1, FANhyb_rscf00000357.1.g00006.1,
FANhyb_rscf00000228.1.g00009.1, FANhyb_icon00001294_a.1.g00001.1, FANhyb_icon00000339_a.1.g00001.1, FANhyb_icon00011840_a.1.g00001.1, FANhyb_rscf00004313.1.g00002.1, FANhyb_rscf00000198.1.g00001.1, FANhyb_rscf00002647.1.g00002.1, FANhyb_icon00005357_a.1.g00001.1, FANhyb_icon00011434_a.1.g00001.1, FANhyb_icon00016062_a.1.g00001.1, FANhyb_icon00028722_a.1.g00001.1, FANhyb_rscf00000151.1.g00009.1, FANhyb_icon20467293_s.1.g00001.1, FANhyb_icon00006546_a.1.g00001.1, FANhyb_icon00001890_a.1.g00001.1, FANhyb_rscf00000101.1.g00020.1, FANhyb_rscf00000220.1.g00002.1, FANhyb_rscf00000654.1.g00002.1, FANhyb_icon14303401_s.1.g00001.1, FANhyb_rscf00000035.1.g00007.1, FANhyb_icon00013293_a.1.g00001.1, FANhyb_rscf00007570.1.g00001.1, FANhyb_rscf00000451.1.g00012.1, FANhyb_icon00035642_a.1.g00001.1, FANhyb_rscf00000509.1.g00014.1,
FANhyb_icon00011350_a.1.g00001.1, FANhyb_rscf00000661.1.g00004.1, FANhyb_rscf00001495.1.g00003.1, FANhyb_rscf00000168.1.g00001.1, FANhyb_rscf00000011.1.g00025.1, FANhyb_rscf00000323.1.g00003.1, FANhyb_rscf00005883.1.g00001.1, FANhyb_rscf00000147.1.g00008.1, FANhyb_rscf00005457.1.g00001.1, FANhyb_rscf00000428.1.g00004.1, FANhyb_rscf00000328.1.g00008.1, FANhyb_rscf00001717.1.g00001.1, FANhyb_rscf00000237.1.g00010.1, FANhyb_icon00020381_a.1.g00001.1, FANhyb_rscf00000302.1.g00008.1, FANhyb_icon00010389_a.1.g00001.1, FANhyb_rscf00001117.1.g00005.1, FANhyb_icon00005249_a.1.g00001.1, FANhyb_rscf00000001.1.g00027.1, FANhyb_rscf00000052.1.g00005.1, FANhyb_rscf00000178.1.g00007.1, FANhyb_icon00041790_a.1.g00001.1, FANhyb_icon00007179_a.1.g00001.1, FANhyb_icon20417333_s.1.g00001.1, FANhyb_rscf00000005.1.g00042.1,
FANhyb_rscf00004437.1.g00002.1, FANhyb_icon00000804_a.1.g00001.1, FANhyb_icon00015141_a.1.g00001.1, FANhyb_rscf00000293.1.g00002.1, FANhyb_rscf00000613.1.g00008.1, FANhyb_rscf00000042.1.g00015.1, FANhyb_icon00016847_a.1.g00001.1, FANhyb_rscf00000263.1.g00008.1, FANhyb_rscf00000073.1.g00024.1, FANhyb_rscf00000455.1.g00002.1, FANhyb_rscf00000222.1.g00005.1, FANhyb_rscf00000063.1.g00023.1, FANhyb_icon17338888_o.1.g00001.1, FANhyb_rscf00001240.1.g00002.1, FANhyb_rscf00002671.1.g00001.1, FANhyb_rscf00000041.1.g00016.1, FANhyb_icon00002697_a.1.g00001.1, FANhyb_rscf00001273.1.g00001.1, FANhyb_rscf00000092.1.g00002.1, FANhyb_icon00007601_a.1.g00001.1, FANhyb_rscf00000887.1.g00002.1, FANhyb_rscf00000356.1.g00003.1, FANhyb_rscf00001168.1.g00003.1, FANhyb_rscf00000022.1.g00006.1, FANhyb_rscf00000360.1.g00003.1,
FANhyb_rscf00000109.1.g00005.1, FANhyb_rscf00000091.1.g00015.1, FANhyb_icon00004684_a.1.g00001.1, FANhyb_rscf00000178.1.g00008.1, FANhyb_rscf00004315.1.g00001.1, FANhyb_icon00015707_a.1.g00001.1, FANhyb_rscf00001299.1.g00001.1, FANhyb_rscf00000433.1.g00001.1, FANhyb_rscf00002715.1.g00001.1, FANhyb_rscf00000098.1.g00021.1, FANhyb_rscf00000314.1.g00011.1, FANhyb_rscf00006803.1.g00002.1, FANhyb_icon00023757_a.1.g00001.1, FANhyb_icon00007153_a.1.g00001.1, FANhyb_rscf00001330.1.g00002.1, FANhyb_rscf00005357.1.g00001.1, FANhyb_rscf00000061.1.g00027.1, FANhyb_rscf00000215.1.g00011.1, FANhyb_rscf00000499.1.g00003.1, FANhyb_icon00010831_a.1.g00001.1, FANhyb_rscf00001089.1.g00001.1, FANhyb_icon18857829_o.1.g00001.1, FANhyb_rscf00000139.1.g00012.1, FANhyb_rscf00004588.1.g00001.1, FANhyb_rscf00000366.1.g00004.1,
FANhyb_icon00000344_a.1.g00001.1, FANhyb_rscf00001380.1.g00003.1, FANhyb_rscf00007246.1.g00001.1, FANhyb_rscf00000505.1.g00003.1, FANhyb_rscf00006710.1.g00001.1, FANhyb_rscf00000282.1.g00009.1, FANhyb_rscf00000236.1.g00013.1, FANhyb_rscf00001065.1.g00005.1

Regulon: FANhyb_icon00009116_a.1.g00001.1 targets
